XMP biosynthesis via de novo pathway in Legionella norrlandica

Class: Purine metabolism. Proteins placed by automatic annotation (unreviewed entries).

Sub-pathway: XMP from IMP
Step 1 of 1: IMP dehydrogenase (EC 1.1.1.205). Genes: guaB (EP47_07165, A0A0A2SW28)
  IMP + NAD(+) + H2O = XMP + NADH + H(+) [RHEA:11708]
